Nitrate reduction (assimilation) in Candidatus Burkholderia verschuerenii

Class: Nitrogen metabolism. Proteins placed by automatic annotation (unreviewed entries).

Other members. Genes: BVER_01871 (A0A0L0MIW3)
